Organism: Glycine max
Source: MapMan bin assignment (PLAZA 5.0)

Component NYC1 (2):
NYC1_2, NYC1_1

Component NOL (1):
- LOC100797874 (NYC1-like protein)

MapMan bin: Coenzyme metabolism > chlorophyll metabolism > chlorophyll catabolism > chlorophyll b reductase complex
Identifier: 7.13.2.4
Parent bin: Coenzyme metabolism > chlorophyll metabolism > chlorophyll catabolism
Child terms with annotated genes: Coenzyme metabolism > chlorophyll metabolism > chlorophyll catabolism > chlorophyll b reductase complex > component NYC1 (2); Coenzyme metabolism > chlorophyll metabolism > chlorophyll catabolism > chlorophyll b reductase complex > component NOL (1)
